Phototransduction - fly - Panthera pardus (leopard)
KEGG pathway ppad04745
Organism: Panthera pardus (leopard) (Eukaryotes > Animals > Mammals > Carnivora)
The steps and any description are KEGG's general ones. This genome's genes are matched to them by orthology.
Class: Organismal Systems > Sensory system

[Interactions and regulation (reference wiring, genes placed by orthology)]
  CALM2 group (CALM2, CALM3, CALML4, CALML6, CALM1, 109257442 [CALM], 109262226 [CALM], 109273783 [CALM], 109273784 [CALM], 109273854 [CALM]) binds MYO3A/MYO3B.
  MYO3A/MYO3B binds ACTB/ACTG1.
  GNAQ/GNG13 activates PLCB3 group (PLCB3, PLCB2, PLCB4, PLCB1).
  PLCB3 group activates Diacylglycerol and D-myo-Inositol 1,4,5-trisphosphate.
  Diacylglycerol activates PRKCA.
  PRKCA activates TRPC4 by phosphorylation.
  D-myo-Inositol 1,4,5-trisphosphate activates ITPR1.
  Arachidonate activates TRPC4.
  Calcium cation activates PRKCA.
  Calcium cation binds CALM2 group.
  Calcium cation acts indirectly on TRPC4.

[Genes]
  GRK2 (109246837): beta-adrenergic receptor kinase 1 [K00910; EC 2.7.11.15]
  GRK3 (109253514): beta-adrenergic receptor kinase 2 isoform X1 [K00910; EC 2.7.11.15]
  CALM2 (109246761): calmodulin [K02183]
  CALM3 (109253192): calmodulin isoform X1 [K02183]
  109257442: calmodulin-alpha-like [K02183]
  109262226: calmodulin-like [K02183]
  CALML4 (109262791): calmodulin-like protein 4 isoform X1 [K02183]
  109273783: calmodulin-like protein 3 [K02183]
  109273784: calmodulin-like [K02183]
  109273854: calmodulin-like protein 6 [K02183]
  CALML6 (109273951): calmodulin-like protein 6 isoform X1 [K02183]
  CALM1 (109274449): calmodulin [K02183]
  PRKCA (109277056): protein kinase C alpha type isoform X1 [K02677; EC 2.7.11.13]
  CAMK2D (109248360): calcium/calmodulin-dependent protein kinase type II subunit delta isoform X1 [K04515; EC 2.7.11.17]
  CAMK2G (109264424): calcium/calmodulin-dependent protein kinase type II subunit gamma isoform X1 [K04515; EC 2.7.11.17]
  CAMK2B (109267916): calcium/calmodulin-dependent protein kinase type II subunit beta isoform X1 [K04515; EC 2.7.11.17]
  CAMK2A (109275954): calcium/calmodulin-dependent protein kinase type II subunit alpha isoform X1 [K04515; EC 2.7.11.17]
  GNG13 (109259658): guanine nucleotide-binding protein G(I)/G(S)/G(O) subunit gamma-13 [K04547]
  GNAQ (109275364): guanine nucleotide-binding protein G(q) subunit alpha isoform X1 [K04634]
  ITPR1 (109254652): inositol 1,4,5-trisphosphate receptor type 1 isoform X1 [K04958]
  TRPC4 (109266028): transient receptor potential cation channel subfamily C member 4 [K04967]
  ACTB (109251167): actin, cytoplasmic 1 [K05692]
  ACTG1 (109276785): actin, cytoplasmic 2 [K05692]
  PLCB3 (109246661): 1-phosphatidylinositol 4,5-bisphosphate phosphodiesterase beta-3 isoform X1 [K05858; EC 3.1.4.11]
  PLCB2 (109263166): 1-phosphatidylinositol 4,5-bisphosphate phosphodiesterase beta-2 isoform X1 [K05858; EC 3.1.4.11]
  PLCB4 (109274721): 1-phosphatidylinositol 4,5-bisphosphate phosphodiesterase beta-4 isoform X1 [K05858; EC 3.1.4.11]
  PLCB1 (109274722): 1-phosphatidylinositol 4,5-bisphosphate phosphodiesterase beta-1 isoform X1 [K05858; EC 3.1.4.11]
  MYO3A (109256882): myosin-IIIa isoform X1 [K08834; EC 2.7.11.1]
  MYO3B (109272783): myosin-IIIb [K08834; EC 2.7.11.1]
  DAGLA (109246550): sn1-specific diacylglycerol lipase [K13806; EC 3.1.1.116]
  DAGLB (109251190): sn1-specific diacylglycerol lipase [K13806; EC 3.1.1.116]
  PPEF1 (109256403): serine/threonine-protein phosphatase with EF-hands [K13807; EC 3.1.3.16]
  PPEF2 (109277524): serine/threonine-protein phosphatase with EF-hands [K13807; EC 3.1.3.16]
